Organism: Sterrhoptilus dennistouni. Proteins placed by automatic annotation (unreviewed entries).

Sub-pathway: sn-glycerol 3-phosphate from glycerol
Step 1 of 1: glycerol kinase (EC 2.7.1.30). Genes: Gk_0 (STEDEN_R12743, A0A7K9RTM1)
  glycerol + ATP = sn-glycerol 3-phosphate + ADP + H(+) [RHEA:21644]

Not placed at a step:
Other members. Genes: Gk_1 (STEDEN_R10389, A0A7K9S4G5)

Pathway: glycerol degradation via glycerol kinase pathway (polyol metabolism) in Sterrhoptilus dennistouni.
